# Phytohormone action > abscisic acid > perception and signalling > signal transducer (AIP2)

Organism: Oryza sativa Japonica Group
Source: MapMan bin assignment (MapMan store resource 541)

Genes assigned to this bin (1):
- LOC4347141 (E3 ubiquitin-protein ligase AIP2)

Identifier: 11.1.2.2
Parent bin: Phytohormone action > abscisic acid > perception and signalling
